Transport, Outer Membrane in Lactobacillus amylophilus DSM 20533 JCM 1125
Subsystem of EMBL GEMs Lactobacillus amylophilus DSM 20533 JCM 1125, a genome-scale metabolic model of Lactobacillus amylophilus DSM 20533 JCM 1125. It holds 5 reactions and 1 gene.
The model file names no subsystems; reactions are grouped by the subsystem or pathway that their identifiers have in BiGG, VMH, KEGG or MetaCyc, so a group may be only a fragment of its pathway.

1. 2-oxobutanoate transport via diffusion (extracellular to periplasm)
   2-Oxobutanoate [extracellular space] <=> 2-Oxobutanoate [periplasm]

2. Adenosine transport via diffusion (extracellular to periplasm)
   Adenosine [extracellular space] <=> Adenosine [periplasm]

3. Catechol transport via diffusion  extracellular to periplasm
   Catechol [extracellular space] <=> Catechol [periplasm]

4. 4-hydroxyphenylacetate transport via diffusion (extracellular to periplasm)
   4-Hydroxyphenylacetate [extracellular space] <=> 4-Hydroxyphenylacetate [periplasm]
   Genes: WP_056945933.1

5. Uridine transport via diffusion (extracellular to periplasm)
   Uridine [extracellular space] <=> Uridine [periplasm]